Isopentenyl diphosphate biosynthesis via DXP pathway in Cytobacillus firmus

Class: Isoprenoid biosynthesis. Proteins placed by automatic annotation (unreviewed entries).

Sub-pathway: isopentenyl diphosphate from 1-deoxy-D-xylulose 5-phosphate
Step 1 of 6: 1-deoxy-D-xylulose-5-phosphate reductoisomerase (EC 1.1.1.267). Genes: dxr (DFO70_103321, A0A366K3Z9)
  2-C-methyl-D-erythritol 4-phosphate + NADP(+) = 1-deoxy-D-xylulose 5-phosphate + NADPH + H(+) [RHEA:13717]
Step 2 of 6: 2-C-methyl-D-erythritol 4-phosphate cytidylyltransferase (EC 2.7.7.60). Genes: ispD (DFO70_11969, A0A366JJN2)
  2-C-methyl-D-erythritol 4-phosphate + CTP + H(+) = 4-CDP-2-C-methyl-D-erythritol + diphosphate [RHEA:13429]
Step 3 of 6: 4-(cytidine 5'-diphospho)-2-C-methyl-D-erythritol kinase (EC 2.7.1.148). Genes: ispE (DFO70_12140, A0A366JJL6)
  4-CDP-2-C-methyl-D-erythritol + ATP = 4-CDP-2-C-methyl-D-erythritol 2-phosphate + ADP + H(+) [RHEA:18437]
Step 4 of 6: 2-C-methyl-D-erythritol 2,4-cyclodiphosphate synthase (EC 4.6.1.12). Genes: ispF (DFO70_11968, A0A366JJK2)
  4-CDP-2-C-methyl-D-erythritol 2-phosphate = 2-C-methyl-D-erythritol 2,4-cyclic diphosphate + CMP [RHEA:23864]
Step 5 of 6: (E)-4-hydroxy-3-methylbut-2-enyl-diphosphate synthase (flavodoxin) (EC 1.17.7.3). Genes: ispG (DFO70_105373, A0A366JYS8)
  (2E)-4-hydroxy-3-methylbut-2-enyl diphosphate + oxidized [flavodoxin] + H2O + 2 H(+) = 2-C-methyl-D-erythritol 2,4-cyclic diphosphate + reduced [flavodoxin] [RHEA:43604]
Step 6 of 6: 4-hydroxy-3-methylbut-2-enyl diphosphate reductase (EC 1.17.7.4). Genes: ispH (DFO70_105363, A0A366JYS1)
  dimethylallyl diphosphate + 2 oxidized [2Fe-2S]-[ferredoxin] + H2O = (2E)-4-hydroxy-3-methylbut-2-enyl diphosphate + 2 reduced [2Fe-2S]-[ferredoxin] + 2 H(+) [RHEA:24825]
  isopentenyl diphosphate + 2 oxidized [2Fe-2S]-[ferredoxin] + H2O = (2E)-4-hydroxy-3-methylbut-2-enyl diphosphate + 2 reduced [2Fe-2S]-[ferredoxin] + 2 H(+) [RHEA:24488]
